# Lipid metabolism > fatty acid biosynthesis > acetyl-CoA carboxylation > polymeric acetyl-CoA carboxylase complex > BC-BCCP-BADC subcomplex > regulatory subunit (BADC)

Organism: Malus domestica
Source: MapMan bin assignment (PLAZA 5.0)

Genes assigned to this bin (4):
MD17G1204600 MD09G1220700 MD07G1228300 MD01G1159900

Identifier: 5.1.3.2.3.3
Parent bin: Lipid metabolism > fatty acid biosynthesis > acetyl-CoA carboxylation > polymeric acetyl-CoA carboxylase complex > BC-BCCP-BADC subcomplex
